Enzyme classification > EC_2 transferases
Ostreococcus lucimarinus, MapMan bin assignment (Mercator4 X4, Ensembl Plants 39)

Identifier: 50.2
Parent bin: Enzyme classification
Child terms with annotated genes: Enzyme classification > EC_2 transferases > EC_2 > 1 transferase transferring one-carbon group (9); Enzyme classification > EC_2 transferases > EC_2 > 2 transferase transferring aldehyde or ketonic group (1); Enzyme classification > EC_2 transferases > EC_2 > 3 acyltransferase (2); Enzyme classification > EC_2 transferases > EC_2 > 4 glycosyltransferase (3); Enzyme classification > EC_2 transferases > EC_2 > 5 transferase transferring alkyl or aryl group, other than methyl group (9); Enzyme classification > EC_2 transferases > EC_2 > 6 transferase transferring nitrogenous group (2); Enzyme classification > EC_2 transferases > EC_2 > 7 transferase transferring phosphorus-containing group (60); Enzyme classification > EC_2 transferases > EC_2 > 8 transferase transferring sulfur-containing group (3); Enzyme classification > EC_2 transferases > EC_2 > 9 transferase transferring selenium-containing group (1)

Enzyme classification > EC_2 transferases > EC_2 > 1 transferase transferring one-carbon group (9):
- OSTLU_15961 (hypothetical protein)
- OSTLU_16375 (hypothetical protein)
- OSTLU_17464 (hypothetical protein)
- OSTLU_39526 (predicted protein)
- OSTLU_43977 (hypothetical protein)
- OSTLU_86391 (predicted protein)
- OSTLU_86989 (hypothetical protein)
- OSTLU_88314 (predicted protein)
- SDG3507 (predicted protein)

Enzyme classification > EC_2 transferases > EC_2 > 2 transferase transferring aldehyde or ketonic group (1):
- OSTLU_28085 (predicted protein)

Enzyme classification > EC_2 transferases > EC_2 > 3 acyltransferase (2):
OSTLU_28702, OSTLU_41046

Enzyme classification > EC_2 transferases > EC_2 > 4 glycosyltransferase (3):
- OSTLU_51081 (predicted protein)
- OSTLU_18489 (predicted protein)
- OSTLU_32758 (hypothetical protein)

Enzyme classification > EC_2 transferases > EC_2 > 5 transferase transferring alkyl or aryl group, other than methyl group (9):
- CGS2 (putative 2nd cystathione gamma synthase)
- CYSD (O-acetylserine sulfhydrylase/homocysteine synthase)
- OASTL1 (O-acetylserinethiol lyase/cysteine synthase)
- OSTLU_34266 (predicted protein)
- OSTLU_36485 (predicted protein)
- OSTLU_3723 (hypothetical protein)
- OSTLU_41218 (hypothetical protein)
- OSTLU_94354 (hypothetical protein)
- SPD1 (Spermidine synthase)

Enzyme classification > EC_2 transferases > EC_2 > 6 transferase transferring nitrogenous group (2):
OSTLU_18704, OSTLU_3820

Enzyme classification > EC_2 transferases > EC_2 > 7 transferase transferring phosphorus-containing group (60):
DrnK, OSTLU_12211, OSTLU_14387, OSTLU_16890, OSTLU_18669, OSTLU_24899, OSTLU_25047, OSTLU_25613, OSTLU_26583, OSTLU_26608, OSTLU_27248, OSTLU_27759, OSTLU_28096, OSTLU_28637, OSTLU_28825, OSTLU_29394, OSTLU_29662, OSTLU_30293, OSTLU_3082, OSTLU_30992, OSTLU_32753, OSTLU_33883, OSTLU_34210, OSTLU_34467, OSTLU_34630,
OSTLU_35775, OSTLU_35817, OSTLU_36971, OSTLU_37967, OSTLU_38300, OSTLU_38865, OSTLU_38920, OSTLU_39014, OSTLU_39356, OSTLU_39729, OSTLU_40667, OSTLU_41434, OSTLU_41532, OSTLU_41712, OSTLU_41984, OSTLU_42173, OSTLU_42248, OSTLU_42574, OSTLU_42946, OSTLU_42981, OSTLU_43339, OSTLU_4341, OSTLU_44124, OSTLU_4415, OSTLU_6232,
OSTLU_6235, OSTLU_6737, OSTLU_7301, OSTLU_8318, OSTLU_850, OSTLU_86248, OSTLU_87139, OSTLU_87238, OSTLU_9092, OSTLU_93844

Enzyme classification > EC_2 transferases > EC_2 > 8 transferase transferring sulfur-containing group (3):
OSTLU_16873, OSTLU_32551, OSTLU_31232

Enzyme classification > EC_2 transferases > EC_2 > 9 transferase transferring selenium-containing group (1):
OSTLU_35440
